Nucleotide metabolism > pyrimidines > catabolism > pseudouridine catabolic pathway > pseudouridine kinase (PUKI)
Cucumis sativus L., MapMan bin assignment (PLAZA 5.0)

Identifier: 6.2.4.7.1
Parent bin: Nucleotide metabolism > pyrimidines > catabolism > pseudouridine catabolic pathway

Genes assigned to this bin (1):
- CsaV3_7G023300
